A KEGG organism pathway
Organism: Miniphocaeibacter halophilus (Prokaryotes > Bacteria > other Bacillota > Miniphocaeibacter)
The steps and any description are KEGG's general ones. This genome's genes are matched to them by orthology.

## Reactions
D-Ribose 5-phosphate + D-Glyceraldehyde 3-phosphate + L-Glutamine => Pyridoxal phosphate. D-Ribose 5-phosphate + D-Glyceraldehyde 3-phosphate + L-Glutamine <=> Pyridoxal phosphate + L-Glutamate + 3 H2O + Orthophosphate (R10089, EC 4.3.3.6). Catalysed by pyridoxal 5'-phosphate synthase pdxS subunit: pdxS (JFY71_06665).
O-Phospho-4-hydroxy-L-threonine => 4-Hydroxy-L-threonine. O-Phospho-4-hydroxy-L-threonine + H2O <=> 4-Hydroxy-L-threonine + Orthophosphate (R05086, EC 4.2.3.1). Catalysed by threonine synthase: JFY71_06740.
Pyridoxal => Pyridoxal phosphate. ATP + Pyridoxal <=> ADP + Pyridoxal phosphate (R00174, EC 2.7.1.35). Catalysed by pyridoxine kinase: thiD (JFY71_07810), JFY71_08395.
Pyridoxine => Pyridoxine phosphate. ATP + Pyridoxine <=> ADP + Pyridoxine phosphate (R01909, EC 2.7.1.35). Catalysed by pyridoxine kinase: thiD, JFY71_08395.
Pyridoxamine => Pyridoxamine phosphate. ATP + Pyridoxamine <=> ADP + Pyridoxamine phosphate (R02493, EC 2.7.1.35). Catalysed by pyridoxine kinase: thiD, JFY71_08395.

The pathway described above: Vitamin B6 metabolism - Miniphocaeibacter halophilus
KEGG pathway mhap00750
Class: Metabolism > Metabolism of cofactors and vitamins
